L-proline biosynthesis in Cryobacterium frigoriphilum

Class: Amino-acid biosynthesis. Proteins placed by automatic annotation (unreviewed entries).

Sub-pathway: L-glutamate 5-semialdehyde from L-glutamate
Step 1 of 2: glutamate 5-kinase (EC 2.7.2.11). Genes: proB (E3T55_01510, A0A4R9AAT4), proB (E3T55_01485, A0A4R9AAU1)
  L-glutamate + ATP = L-glutamyl 5-phosphate + ADP [RHEA:14877]
Step 2 of 2: glutamate-5-semialdehyde dehydrogenase (EC 1.2.1.41). Genes: proA (E3T55_01480, A0A4R9AA90)
  L-glutamate 5-semialdehyde + phosphate + NADP(+) = L-glutamyl 5-phosphate + NADPH + H(+) [RHEA:19541]

Sub-pathway: L-proline from L-glutamate 5-semialdehyde
Step 1 of 1: pyrroline-5-carboxylate reductase (EC 1.5.1.2). Genes: proC (E3T55_17045, A0A4R8ZUG6)
  L-proline + NADP(+) = (S)-1-pyrroline-5-carboxylate + NADPH + 2 H(+) [RHEA:14109]
  L-proline + NAD(+) = (S)-1-pyrroline-5-carboxylate + NADH + 2 H(+) [RHEA:14105]

Not placed at a step:
Other members. Genes: rocD (E3T55_10380, A0A4R9A089)
